Selenocysteinyl-tRNA(Sec) biosynthesis in Thermocatellispora tengchongensis

Class: Aminoacyl-tRNA biosynthesis. Proteins placed by automatic annotation (unreviewed entries).

Sub-pathway: L-seryl-tRNA(Sec) from L-serine and tRNA(Sec)
Step 1 of 1: serine--tRNA ligase (EC 6.1.1.11). Genes: serS (HNP84_000458, A0A840P015)
  tRNA(Sec) + L-serine + ATP = L-seryl-tRNA(Sec) + AMP + diphosphate + H(+) [RHEA:42580]
  tRNA(Ser) + L-serine + ATP = L-seryl-tRNA(Ser) + AMP + diphosphate + H(+) [RHEA:12292]

Sub-pathway: selenocysteinyl-tRNA(Sec) from L-seryl-tRNA(Sec) (bacterial route)
Step 1 of 1: L-seryl-tRNA(Sec) selenium transferase (EC 2.9.1.1). Genes: selA (HNP84_001897, A0A840NTX4)
  L-seryl-tRNA(Sec) + selenophosphate + H(+) = L-selenocysteinyl-tRNA(Sec) + phosphate [RHEA:22728]
